Organism: Smittium megazygosporum. Proteins placed by automatic annotation (unreviewed entries).

Sub-pathway: isopentenyl diphosphate from (R)-mevalonate
Step 1 of 3: mevalonate kinase (EC 2.7.1.36). Genes: BB560_005909 (A0A2T9YRA4)
  (R)-mevalonate + ATP = (R)-5-phosphomevalonate + ADP + H(+) [RHEA:17065]
Step 2 of 3: phosphomevalonate kinase (EC 2.7.4.2). Genes: BB560_001630 (A0A2T9ZH83)
  (R)-5-phosphomevalonate + ATP = (R)-5-diphosphomevalonate + ADP [RHEA:16341]
Step 3 of 3: diphosphomevalonate decarboxylase (EC 4.1.1.33). Genes: BB560_005134 (A0A2T9Z7G0)
  (R)-5-diphosphomevalonate + ATP = isopentenyl diphosphate + ADP + CO2 + phosphate [RHEA:23732]

Pathway: isopentenyl diphosphate biosynthesis via mevalonate pathway (isoprenoid biosynthesis) in Smittium megazygosporum.
